Solute transport > carrier-mediated transport > MPC pyruvate carrier complex > component MPC2
Musa acuminata, MapMan bin assignment (PLAZA 5.0)

Identifier: 24.2.22.2
Parent bin: Solute transport > carrier-mediated transport > MPC pyruvate carrier complex

Genes assigned to this bin (2):
- Ma08_g15490
- Ma11_g00160
